Pathway: Biosynthesis of various plant secondary metabolites - Nonlabens marinus
KEGG pathway nmf00999
Organism: Nonlabens marinus (Prokaryotes > Bacteria > Bacteroidota > Nonlabens)
The steps and any description are KEGG's general ones. This genome's genes are matched to them by orthology.
Only part of this genome's gene assignments is listed here.
Class: Metabolism > Biosynthesis of other secondary metabolites

## Reactions
- L-Methionine => S-Adenosyl-L-methionine. Orthophosphate + Diphosphate + S-Adenosyl-L-methionine <=> ATP + L-Methionine + H2O (R00177, EC 2.5.1.6). Catalysed by S-adenosylmethionine synthetase: NMS_0398.
